A KEGG organism pathway
Organism: Sediminicoccus rosea (Prokaryotes > Bacteria > Alphaproteobacteria > Sediminicoccus)
Genes are placed on KEGG's reference pathway by orthology. The organism may not use every step.

[Reactions]
- 2-Amino-3-carboxymuconate semialdehyde => 2-Aminomuconate semialdehyde. 2-Amino-3-carboxymuconate semialdehyde <=> 2-Aminomuconate semialdehyde + CO2 (R04323, EC 4.1.1.45). Catalysed by aminocarboxymuconate-semialdehyde decarboxylase: LHU95_04315.
- 3-Hydroxyanthranilate => Cinnavalininate. 2 3-Hydroxyanthranilate + 4 Oxygen <=> Cinnavalininate + 2 Superoxide + 2 Hydrogen peroxide + 2 H+ (R02670, EC 1.11.1.21, 1.11.1.6). Catalysed by catalase: LHU95_07960; catalase-peroxidase: katG (LHU95_16905).
- Indole-3-acetaldehyde => Indole-3-acetate. Indole-3-acetaldehyde + NAD+ + H2O <=> Indole-3-acetate + NADH + H+ (R02678, EC 1.2.1.3). Catalysed by aldehyde dehydrogenase (NAD+): LHU95_10375, LHU95_12930.
- (Indol-3-yl)acetamide => Indole-3-acetate. (Indol-3-yl)acetamide + H2O <=> Indole-3-acetate + Ammonia (R03096, EC 3.5.1.4). Catalysed by amidase: LHU95_04055, LHU95_08530, LHU95_10210, LHU95_16080, LHU95_20405.
- 3-Indoleacetonitrile => (Indol-3-yl)acetamide. (Indol-3-yl)acetamide <=> 3-Indoleacetonitrile + H2O (R04020, EC 4.2.1.84). Catalysed by nitrile hydratase subunit alpha: LHU95_11630, LHU95_18950.
- 3-Hydroxykynurenamine => 4,8-Dihydroxyquinoline. 3-Hydroxykynurenamine + Oxygen <=> 4,8-Dihydroxyquinoline + Ammonia + Hydrogen peroxide (R04907, EC 1.4.3.4). Catalysed by monoamine oxidase: LHU95_00420.
- 2-Oxoadipate => Glutaryl-CoA. 2-Oxoadipate + CoA + NAD+ <=> Glutaryl-CoA + CO2 + NADH + H+ (R01933, EC 1.2.1.-). Catalysed by dihydrolipoyl dehydrogenase: lpdA (LHU95_04320), lpdA (LHU95_09060); 2-oxoglutarate dehydrogenase E2 component (dihydrolipoamide succinyltransferase): odhB (LHU95_03885).
- Glutaryl-CoA => Crotonoyl-CoA. Glutaryl-CoA + Electron-transferring flavoprotein <=> Crotonoyl-CoA + Reduced electron-transferring flavoprotein + CO2 (R02488, EC 1.3.8.6). Catalysed by glutaryl-CoA dehydrogenase: LHU95_21580.
- Crotonoyl-CoA => (S)-3-Hydroxybutanoyl-CoA. (S)-3-Hydroxybutanoyl-CoA <=> Crotonoyl-CoA + H2O (R03026, EC 4.2.1.17). Catalysed by enoyl-CoA hydratase: LHU95_18385.
- Acetoacetyl-CoA => Acetyl-CoA. 2 Acetyl-CoA <=> CoA + Acetoacetyl-CoA (R00238, EC 2.3.1.9). Catalysed by acetyl-CoA C-acetyltransferase: LHU95_10165, LHU95_14435, LHU95_21685.
- 5-Hydroxykynurenamine => 4,6-Dihydroxyquinoline. 5-Hydroxykynurenamine + H2O + Oxygen <=> 4,6-Dihydroxyquinoline + Ammonia + Hydrogen peroxide + H2O (R04908, EC 1.4.3.4). Catalysed by monoamine oxidase: LHU95_00420.
- Serotonin => 5-Hydroxyindoleacetaldehyde. Serotonin + H2O + Oxygen <=> 5-Hydroxyindoleacetaldehyde + Ammonia + Hydrogen peroxide (R02908, EC 1.4.3.4). Catalysed by monoamine oxidase: LHU95_00420.
- 5-Hydroxyindoleacetaldehyde => 5-Hydroxyindoleacetate. 5-Hydroxyindoleacetaldehyde + NAD+ + H2O <=> 5-Hydroxyindoleacetate + H+ + NADH (R04903, EC 1.2.1.3). Catalysed by aldehyde dehydrogenase (NAD+): LHU95_10375, LHU95_12930.
- Tryptamine => Indole-3-acetaldehyde. Tryptamine + H2O + Oxygen <=> Indole-3-acetaldehyde + Ammonia + Hydrogen peroxide (R02173, EC 1.4.3.4). Catalysed by monoamine oxidase: LHU95_00420.

[Compounds on the reference map, across all species]
Acetyl-CoA; L-Tryptophan; Anthranilate; 2-Oxoadipate; L-Kynurenine; Indolepyruvate; Acetoacetyl-CoA; Tryptamine; Indole; Glutaryl-CoA; 3-Hydroxyanthranilate; Indole-3-acetaldehyde; 5-Hydroxy-L-tryptophan; Serotonin; Crotonoyl-CoA; Indole-3-acetate; Indole-3-ethanol; N-Acetylserotonin; 7,8-Dihydroxykynurenate; (S)-3-Hydroxybutanoyl-CoA; 7,8-Dihydro-7,8-dihydroxykynurenate; 4-(2-Aminophenyl)-2,4-dioxobutanoate; Melatonin; 4-Hydroxy-2-quinolinecarboxylic acid; 2-Aminophenol; 2-Aminophenoxazin-3-one; N-Acetylisatin; 2-Aminomuconate; N-Acetylindoxyl; Xanthurenic acid; (Indol-3-yl)acetamide; L-Formylkynurenine; 2,3-Dihydroxyindole; Indole-3-acetaldehyde oxime; 3-Indoleacetonitrile; 3-Hydroxy-L-kynurenine; (Indol-3-yl)glycolaldehyde; gamma-Oxalocrotonate; 2-Formylaminobenzaldehyde; Quinolinate; 2-Aminomuconate semialdehyde; 2-Amino-3-carboxymuconate semialdehyde; 5-Hydroxyindoleacetaldehyde; 5-Hydroxyindoleacetate; 3-Hydroxykynurenamine; 4,8-Dihydroxyquinoline; 5-Hydroxykynurenamine; 4,6-Dihydroxyquinoline; Cinnavalininate; 5-(3'-Carboxy-3'-oxopropenyl)-4,6-dihydroxypicolinate; Formyl-N-acetyl-5-methoxykynurenamine; 6-Hydroxymelatonin; 3-Methylindolepyruvate; 4-(2-Amino-3-hydroxyphenyl)-2,4-dioxobutanoate; 5-Hydroxyindolepyruvate; Formyl-5-hydroxykynurenamine; 5-Hydroxy-N-formylkynurenine; 5-Hydroxykynurenine; 4-(2-Amino-5-hydroxyphenyl)-2,4-dioxobutanoate; Formylanthranilate; 5-(2'-Formylethyl)-4,6-dihydroxypicolinate; 5-(2'-Carboxyethyl)-4,6-dihydroxypicolinate; 5-(3'-Carboxy-3'-oxopropyl)-4,6-dihydroxypicolinate; Indoxyl; 5-Methoxytryptamine; 5-Methoxyindoleacetate; 6-Hydroxykynurenate; 8-Methoxykynurenate; 3-Methoxyanthranilate; 5-Hydroxyindoleacetylglycine; 3-Methyldioxyindole; 2-Formaminobenzoylacetate; Glucobrassicin; N-Methylserotonin; N-Methyltryptamine; Skatole; Picolinic acid; Indolylmethylthiohydroximate; Indolylmethyl-desulfoglucosinolate; S-(Indolylmethylthiohydroximoyl)-L-cysteine; N-Hydroxyl-tryptamine; (R)-(Indol-3-yl)lactate; 2-Oxoindole-3-acetate

This pathway is Tryptophan metabolism - Sediminicoccus rosea.
KEGG pathway srf00380
Class: Metabolism > Amino acid metabolism

[Related pathways]
- Glycolysis / Gluconeogenesis; Benzoate degradation; Phenylalanine, tyrosine and tryptophan biosynthesis; Aminobenzoate degradation; Nicotinate and nicotinamide metabolism
